# Thiamine metabolism - Rissa tridactyla (black-legged kittiwake)
KEGG pathway rtd00730
Organism: Rissa tridactyla (black-legged kittiwake) (Eukaryotes > Animals > Birds > other Neoaves)
Genes are placed on KEGG's reference pathway by orthology. The organism may not use every step.
Class: Metabolism > Metabolism of cofactors and vitamins

[Reactions]
- Thiamin monophosphate => Thiamine. Thiamin monophosphate + H2O <=> Thiamine + Orthophosphate (R02135, EC 3.1.3.1, 3.1.3.2). Catalysed by alkaline phosphatase: 128910815, 128911285; low molecular weight phosphotyrosine protein phosphatase: ACP1 (128906733).
- Thiamine => Thiamin diphosphate. ATP + Thiamine <=> AMP + Thiamin diphosphate (R00619, EC 2.7.6.2). Catalysed by thiamine pyrophosphokinase: TPK1 (128906402).
- Thiamin diphosphate => Thiamin monophosphate. Thiamin diphosphate + H2O <=> Thiamin monophosphate + Orthophosphate (R00615, EC 3.6.1.15). Catalysed by nucleoside-triphosphatase: NTPCR (128907652).
- Thiamin diphosphate => Thiamin triphosphate. Thiamin diphosphate + ADP <=> Thiamin triphosphate + AMP (R11319, EC 2.7.4.3). Catalysed by adenylate kinase: AK7 (128908048), AK5 (128913878), AK4 (128914168), AK8 (128917440), AK1 (128917710), AK2 (128918769).
- [Enzyme]-cysteine + L-Cysteine => [Enzyme]-S-sulfanylcysteine. [Enzyme]-cysteine + L-Cysteine <=> [Enzyme]-S-sulfanylcysteine + L-Alanine (R07460, EC 2.8.1.7). Catalysed by cysteine desulfurase: NFS1 (128916701).
